Path2Models BMID000000140306: Limonene and pinene degradation
Organism: Paenibacillus terrae (strain HPL-003)
1 reaction and 1 gene.
The model assigns no subsystems; reactions are grouped by the KEGG pathway of their KEGG reaction, so a group may be only a fragment of its pathway. Arrows are two-way because the pipeline did not curate directions.

1. Aldehyde:NAD+ oxidoreductase, EC 1.2.1.3
   H2O + perillyl aldehyde + NAD(+) ⇌ 2 H(+) + NADH(2-) + perillate  (intracellular)
   Genes: HPL003_12950